MapMan bin: Cytoskeleton organisation > microtubular network > microtubule dynamics > cortical microtubule organisation
Species: Gossypium hirsutum
Database: MapMan bin assignment (PLAZA 5.0)
Identifier: 20.1.5.4
Parent bin: Cytoskeleton organisation > microtubular network > microtubule dynamics
Child terms with annotated genes: Cytoskeleton organisation > microtubular network > microtubule dynamics > cortical microtubule organisation > Exocyst complex recruiting factor (VETH) (6); Cytoskeleton organisation > microtubular network > microtubule dynamics > cortical microtubule organisation > regulatory protein (CORD) (13); Cytoskeleton organisation > microtubular network > microtubule dynamics > cortical microtubule organisation > regulatory protein (IPGA) (6)

Cytoskeleton organisation > microtubular network > microtubule dynamics > cortical microtubule organisation > Exocyst complex recruiting factor (VETH) (6):
Gohir.D10G107200, Gohir.D06G045400, Gohir.A05G235200, Gohir.A06G044900, Gohir.A10G067800, Gohir.D05G237500

Cytoskeleton organisation > microtubular network > microtubule dynamics > cortical microtubule organisation > regulatory protein (CORD) (13):
Gohir.A10G052200, Gohir.D02G011900, Gohir.A10G140000, Gohir.D05G022500, Gohir.D10G053800, Gohir.D07G003900, Gohir.A03G140000, Gohir.A07G003500, Gohir.D10G126800, Gohir.D04G160200, Gohir.D02G162800, Gohir.A02G011100, Gohir.A05G021100

Cytoskeleton organisation > microtubular network > microtubule dynamics > cortical microtubule organisation > regulatory protein (IPGA) (6):
Gohir.A06G125600, Gohir.A09G074100, Gohir.A10G031200, Gohir.D06G136000, Gohir.D09G073800, Gohir.D10G032000
